Organism: Parasphingopyxis lamellibrachiae. Proteins placed by automatic annotation (unreviewed entries).

Member: 4-hydroxybenzoate polyprenyltransferase (EC 2.5.1.39). Genes: ubiA (DFR46_1279, A0A3D9FEL3)
  all-trans-octaprenyl diphosphate + 4-hydroxybenzoate = 4-hydroxy-3-(all-trans-octaprenyl)benzoate + diphosphate [RHEA:27782]
Member: 2-methoxy-6-polyprenyl-1,4-benzoquinol methylase (EC 2.1.1.201); demethylmenaquinone methyltransferase (EC 2.1.1.163). Genes: ubiE (DFR46_0307, A0A3D9FBX8)
  a 2-methoxy-6-(all-trans-polyprenyl)benzene-1,4-diol + S-adenosyl-L-methionine = a 5-methoxy-2-methyl-3-(all-trans-polyprenyl)benzene-1,4-diol + S-adenosyl-L-homocysteine + H(+) [RHEA:28286]
  a 2-demethylmenaquinol + S-adenosyl-L-methionine = a menaquinol + S-adenosyl-L-homocysteine + H(+) [RHEA:42640]
Member: 3-demethylubiquinol 3-O-methyltransferase (EC 2.1.1.64); 2-polyprenyl-6-hydroxyphenol methylase (EC 2.1.1.222). Genes: ubiG (DFR46_2752, A0A3D9FIU5)
  a 3-demethylubiquinol + S-adenosyl-L-methionine = a ubiquinol + S-adenosyl-L-homocysteine + H(+) [RHEA:44380]
  a 3-(all-trans-polyprenyl)benzene-1,2-diol + S-adenosyl-L-methionine = a 2-methoxy-6-(all-trans-polyprenyl)phenol + S-adenosyl-L-homocysteine + H(+) [RHEA:31411]
Member: 3-demethoxyubiquinol 3-hydroxylase (EC 1.14.99.60). Genes: coq7 (DFR46_2734, A0A3D9FIR4)
  a 5-methoxy-2-methyl-3-(all-trans-polyprenyl)benzene-1,4-diol + AH2 + O2 = a 3-demethylubiquinol + A + H2O [RHEA:50908]
Other members. Genes: DFR46_0306 (A0A3D9FCC1), DFR46_2106 (A0A3D9FIZ0)

Pathway: ubiquinone biosynthesis (cofactor biosynthesis) in Parasphingopyxis lamellibrachiae.
